Vesicle trafficking > Golgi-ER retrograde trafficking > vesicle tethering > COG tethering complex > component COG2
Arabidopsis thaliana, MapMan bin assignment (PLAZA 5.0)

Identifier: 22.2.3.1.2
Parent bin: Vesicle trafficking > Golgi-ER retrograde trafficking > vesicle tethering > COG tethering complex

Genes assigned to this bin (1):
- AT4G24840 (oligomeric golgi complex subunit-like protein)
